C5-Branched dibasic acid metabolism - Duncaniella dubosii
KEGG pathway ddb00660
Organism: Duncaniella dubosii (Prokaryotes > Bacteria > Bacteroidota > Duncaniella)
Projected from a reference pathway through KEGG orthologs, so not all of it need apply to this organism.
Class: Metabolism > Carbohydrate metabolism

[Isoleucine biosynthesis, pyruvate => 2-oxobutanoate (module M00535, complete in this genome)]
1. Pyruvate => (R)-2-Methylmalate. Acetyl-CoA + Pyruvate + H2O <=> (R)-2-Methylmalate + CoA (R07399, EC 2.3.3.21). Catalysed by (R)-citramalate synthase: E7747_08130.
2. (R)-2-Methylmalate <=> 2-Methylmaleate. (R)-2-Methylmalate <=> 2-Methylmaleate + H2O (R03896, EC 4.2.1.35). Catalysed by 3-isopropylmalate/(R)-2-methylmalate dehydratase large subunit: leuC (E7747_08140); 3-isopropylmalate/(R)-2-methylmalate dehydratase small subunit: leuD (E7747_08135).
3. 2-Methylmaleate <=> D-erythro-3-Methylmalate. 2-Methylmaleate + H2O <=> D-erythro-3-Methylmalate (R03898, EC 4.2.1.35). Catalysed by 3-isopropylmalate/(R)-2-methylmalate dehydratase large subunit: leuC; 3-isopropylmalate/(R)-2-methylmalate dehydratase small subunit: leuD.
4. D-erythro-3-Methylmalate <=> 2-Oxobutanoate. 2-Oxobutanoate + CO2 + NADH + H+ <=> D-erythro-3-Methylmalate + NAD+ (R00994, EC 1.1.1.85). Catalysed by 3-isopropylmalate dehydrogenase: leuB (E7747_08125).

[Further reactions]
- Pyruvate => (S)-2-Acetolactate. (S)-2-Acetolactate + CO2 <=> 2 Pyruvate (R00226, EC 2.2.1.6). Catalysed by acetolactate synthase I/II/III large subunit: ilvB (E7747_06855); acetolactate synthase I/III small subunit: ilvN (E7747_06850).

[Modules complete in this genome]
- Isoleucine biosynthesis, pyruvate => 2-oxobutanoate (M00535)
